# Tyrosine metabolism - Iocasia frigidifontis
KEGG pathway ifn00350
Organism: Iocasia frigidifontis (Prokaryotes > Bacteria > Clostridia > Iocasia)
The steps and any description are KEGG's general ones. This genome's genes are matched to them by orthology.
Class: Metabolism > Amino acid metabolism

Reactions
- L-Tyrosine <=> 3-(4-Hydroxyphenyl)pyruvate. L-Tyrosine + 2-Oxoglutarate <=> 3-(4-Hydroxyphenyl)pyruvate + L-Glutamate (R00734, EC 2.6.1.1, 2.6.1.9). Catalysed by aspartate aminotransferase: GM661_09185; histidinol-phosphate aminotransferase: GM661_08425, GM661_16265.
- 3,4-Dihydroxyphenylethyleneglycol <=> 3,4-Dihydroxymandelaldehyde. 3,4-Dihydroxyphenylethyleneglycol + NAD+ <=> 3,4-Dihydroxymandelaldehyde + NADH + H+ (R04880, EC 1.1.1.1). Catalysed by alcohol dehydrogenase: GM661_09835; acetaldehyde dehydrogenase / alcohol dehydrogenase: adhE (GM661_09375), adhE (GM661_14420).
